Ligand: S100B
Organism: Pan troglodytes

Receptors in cell-cell communication lists:
AGER: listed by ConnectomeDB2025; inferred from the human pair; PMID 23729438, 25945582
ALCAM: listed by ConnectomeDB2025; inferred from the human pair; PMID 23729438